Organism: Spirodela polyrhiza
Source: MapMan bin assignment (PLAZA 5.0)

N-terminal myristoylation (2):
Spipo0G0078000, Spipo14G0059200

Cys-linked prenylation (3):
Spipo22G0037000, Spipo4G0070300, Spipo4G0098900

Cys-linked S-acylation (2):
Spipo31G0010300, Spipo3G0108200

Glycophosphatidylinositol (GPI) anchor addition (18):
Spipo13G0049400, Spipo3G0099800, Spipo27G0006400, Spipo25G0014400, Spipo29G0015200, Spipo10G0009500, Spipo4G0002500, Spipo4G0050500, Spipo7G0057000, Spipo9G0063900, Spipo11G0027700, Spipo4G0002200, Spipo27G0014100, Spipo8G0053200, Spipo1G0053700, Spipo29G0004600, Spipo31G0003400, Spipo23G0003000

MapMan bin: Protein modification > lipidation
Identifier: 18.3
Parent bin: Protein modification
Child terms with annotated genes: Protein modification > lipidation > N-terminal myristoylation (2); Protein modification > lipidation > Cys-linked prenylation (3); Protein modification > lipidation > Cys-linked S-acylation (2); Protein modification > lipidation > glycophosphatidylinositol (GPI) anchor addition (18)
